Organism: Trifolium pratense
Source: MapMan bin assignment (PLAZA 5.0)

Catalytic component (2):
TPR.G35226, TPR.G35864

Regulatory component (2):
TPR.G168, TPR.G18308

MapMan bin: Cellular respiration > tricarboxylic acid cycle > isocitrate dehydrogenase heterodimer
Identifier: 2.3.3
Parent bin: Cellular respiration > tricarboxylic acid cycle
Child terms with annotated genes: Cellular respiration > tricarboxylic acid cycle > isocitrate dehydrogenase heterodimer > catalytic component (2); Cellular respiration > tricarboxylic acid cycle > isocitrate dehydrogenase heterodimer > regulatory component (2)
